Organism: Rhodanobacter lindaniclasticus. Proteins placed by automatic annotation (unreviewed entries).

Member: glycerol-3-phosphate dehydrogenase [NAD(P)(+)] (EC 1.1.1.94); glycerol-3-phosphate dehydrogenase (NAD(+)) (EC 1.1.1.8). Genes: gpsA (B1991_12030, A0A4S3KFM9)
  sn-glycerol 3-phosphate + NAD(+) = dihydroxyacetone phosphate + NADH + H(+) [RHEA:11092]
  sn-glycerol 3-phosphate + NADP(+) = dihydroxyacetone phosphate + NADPH + H(+) [RHEA:11096]

Pathway: glycerophospholipid metabolism (membrane lipid metabolism) in Rhodanobacter lindaniclasticus.
